A KEGG organism pathway
Organism: Macrococcus psychrotolerans (Prokaryotes > Bacteria > Bacilli > Macrococcus)
Genes are placed on KEGG's reference pathway by orthology. The organism may not use every step.
Only part of this genome's gene assignments is listed here.

## Genes
* cysE (QA539_10100): (GenBank) serine O-acetyltransferase [K00640; EC 2.3.1.30]
* QA539_02765: MraY family glycosyltransferase [K02851; EC 2.7.8.33, 2.7.8.35]

This pathway is Exopolysaccharide biosynthesis - Macrococcus psychrotolerans.
KEGG pathway mpsh00543
Class: Metabolism > Glycan biosynthesis and metabolism
